1,4-dihydroxy-2-naphthoate biosynthesis in Larkinella knui

Class: Quinol/quinone metabolism. Proteins placed by automatic annotation (unreviewed entries).

Sub-pathway: 1,4-dihydroxy-2-naphthoate from chorismate
Step 2 of 7: 2-succinyl-5-enolpyruvyl-6-hydroxy-3-cyclohexene-1-carboxylic-acid synthase (EC 2.2.1.9). Genes: menD (EHT87_06200, A0A3P1CYB2)
  isochorismate + 2-oxoglutarate + H(+) = 5-enolpyruvoyl-6-hydroxy-2-succinyl-cyclohex-3-ene-1-carboxylate + CO2 [RHEA:25593]
Step 6 of 7: 1,4-dihydroxy-2-naphthoyl-CoA synthase (EC 4.1.3.36). Genes: menB (EHT87_05505, A0A3P1CXC2)
  2-succinylbenzoyl-CoA + H(+) = 1,4-dihydroxy-2-naphthoyl-CoA + H2O [RHEA:26562]
